A KEGG organism pathway
Organism: Pseudomonas marginalis (Prokaryotes > Bacteria > other Gammaproteobacteria > Pseudomonas)
Derived from the reference map by orthology, which does not show that the pathway is active here.
Only part of this genome's gene assignments is listed here.

[Genes]
* flgA (U0037_23700): flagellar basal body P-ring formation protein FlgA [K02386]
* flgB (U0037_23685): flagellar basal-body rod protein FlgB [K02387]
* flgC (U0037_23680): flagellar basal-body rod protein FlgC [K02388]
* flgD (U0037_23675): flagellar basal-body rod modification protein FlgD [K02389]
* flgE (U0037_23670): flagellar hook protein FlgE [K02390]
* flgG (U0037_22350): flagellar basal-body rod protein FlgG [K02392]
* flgH (U0037_22345): flagellar L-ring protein FlgH [K02393]
* flgJ (U0037_22335): peptidoglycan hydrolase FlgJ [K02395]
* flgK (U0037_22330): flagellar hook-associated protein 1 [K02396]
* U0037_22325: flagellar hook-associated protein 3 [K02397]
* flgM (U0037_23705): negative regulator of flagellin synthesis FlgM [K02398]
* U0037_23710: flagellar protein FlgN [K02399]
* flhA (U0037_22170): flagellar biosynthesis protein FlhA [K02400]
* flhB (U0037_22190): flagellar biosynthesis protein FlhB [K02401]
* fliA (U0037_22155): RNA polymerase sigma factor FliA [K02405]
* U0037_22315: flagellin [K02406]
* fliD (U0037_22305): flagellar hook-associated protein 2 [K02407]
* fliE (U0037_22275): flagellar hook-basal body complex protein FliE [K02408]
* fliF (U0037_22270): flagellar M-ring protein FliF [K02409]
* fliG (U0037_22265): flagellar motor switch protein FliG [K02410]
* fliH (U0037_22260): flagellar assembly protein FliH [K02411]
* fliI (U0037_22255): flagellum-specific ATP synthase [K02412; EC 7.4.2.8]
* fliJ (U0037_22250): flagellar protein FliJ [K02413]
* U0037_22230: flagellar hook-length control protein FliK [K02414]
* fliM (U0037_22220): flagellar motor switch protein FliM [K02416]
* fliN (U0037_22215): flagellar motor switch protein FliN [K02417]
* fliO (U0037_22210): flagellar protein FliO/FliZ [K02418]
* fliP (U0037_22205): flagellar biosynthesis protein FliP [K02419]
* fliQ (U0037_22200): flagellar biosynthesis protein FliQ [K02420]
* fliR (U0037_22195): flagellar biosynthesis protein FliR [K02421]
* fliS (U0037_22300): flagellar secretion chaperone FliS [K02422]
* tcyJ (U0037_01245): cystine ABC transporter substrate-binding protein [K02424]
* motB (U0037_02545): chemotaxis protein MotB [K02557]
* motD (U0037_22125): chemotaxis protein MotB [K02557]
* rpoD (U0037_28110): RNA polymerase primary sigma factor [K03086]

The pathway described above: Flagellar assembly - Pseudomonas marginalis
KEGG pathway pmab02040
Class: Cellular Processes > Cell motility
